MapMan bin: Cellular respiration > oxidative phosphorylation > cytochrome c reductase complex > component QCR9
Species: Cucumis sativus L.
Database: MapMan bin assignment (PLAZA 5.0)
Identifier: 2.4.3.8
Parent bin: Cellular respiration > oxidative phosphorylation > cytochrome c reductase complex

Genes assigned to this bin (2):
- CsaV3_3G037270
- CsaV3_6G040700
